Helicobacter pylori 7.13_D2c
============================

Carbohydrate-active enzymes of this genome, by CAZy family (locus or protein name [GenBank protein]).
Taxonomy ID: 210
Lineage: cellular organisms; Bacteria; Pseudomonadati; Campylobacterota; Epsilonproteobacteria; Campylobacterales; Helicobacteraceae; Helicobacter
Glycoside Hydrolases (GH) in 3 proteins; GlycosylTransferases (GT) in 22 proteins; Carbohydrate Esterases (CE) in 1 proteins; Carbohydrate-Binding Modules (CBM) in 1 proteins

GH23 (1): BXP14_04070 [AVH07616.1]
GH23+CBM50 (1): BXP14_07875 [AVH08278.1]
GH33 (1): BXP14_03740 [AVH07555.1]
GT2 (1): BXP14_07030 [AVH08140.1]
GT4 (1): BXP14_02260 [AVH07315.1]
GT8 (4): BXP14_07515 [AVH08220.1]; BXP14_06505 [AVH08043.1]; BXP14_01890 [AVH07252.1]; BXP14_06740 [AVH08086.1]
GT9 (4): BXP14_01435 (WaaF) [AVH07169.1]; BXP14_05285 [AVH07826.1]; BXP14_06150 (WaaC) [AVH07983.1]; BXP14_00925 [AVH07082.1]
GT11 (1): BXP14_07070 [AVH08148.1]
GT19 (1): BXP14_05170 [AVH07808.1]
GT25 (4): BXP14_03940 [AVH07591.1]; BXP14_04975 [AVH07771.1]; BXP14_04865 [AVH07753.1]; BXP14_03935 [AVH07590.1]
GT28 (1): BXP14_01625 (MurG) [AVH07204.1]
GT30 (1): BXP14_02830 [AVH07401.1]
GT51 (1): BXP14_03830 [AVH07571.1]
GT119 (2): BXP14_04545 [AVH08364.1]; BXP14_07935 [AVH08290.1]
GT121 (1): BXP14_05530 [AVH07869.1]
CE11 (1): BXP14_05595 [AVH07881.1]